EMBL GEMs Zavarzinella formosa DSM 19928: Arginine and proline metabolism
Organism: Zavarzinella formosa DSM 19928
27 reactions and 23 genes.
The model file names no subsystems; reactions are grouped by the subsystem or pathway that their identifiers have in BiGG, VMH, KEGG or MetaCyc, so a group may be only a fragment of its pathway.

1. Acetylornithine deacetylase (ACODA), EC 3.5.1.16
   N2-Acetyl-L-ornithine + H2O -> Acetate + Ornithine  (cytosol)
   Genes: WP_052640210.1

2. Ornithine carbamoyltransferase (OCBT), EC 2.1.3.3
   Carbamoyl phosphate + Ornithine <-> L-Citrulline + H+ + Phosphate  (cytosol)
   Genes: WP_029630522.1

3. Argininosuccinate synthase (ARGSS), EC 6.3.4.5
   L-Aspartate + ATP + L-Citrulline -> AMP + N(omega)-(L-Arginino)succinate + H+ + Diphosphate  (cytosol)
   Genes: WP_020475349.1

4. Argininosuccinate lyase (ARGSL), EC 4.3.2.1
   N(omega)-(L-Arginino)succinate <-> L-Arginine + Fumarate  (cytosol)
   Genes: WP_020468522.1

5. Arginine decarboxylase (ARGDC), EC 4.1.1.19
   L-Arginine + H+ -> Agmatine + CO2  (cytosol)
   Genes: WP_020473518.1

6. Agmatinase (AGMT), EC 3.5.3.11
   Agmatine + H2O -> Putrescine + Urea  (cytosol)
   Genes: WP_020470930.1

7. Putrescine Transaminase (PTRCTA), EC 2.6.1.82
   2-Oxoglutarate + Putrescine -> 4-Aminobutanal + L-Glutamate  (cytosol)
   Genes: WP_020469259.1

8. Aminobutyraldehyde dehydrogenase (ABUTD), EC 1.2.1.3
   4-Aminobutanal + H2O + NAD+ -> 4-Aminobutanoate + 2 H+ + NADH  (cytosol)
   Genes: WP_020468342.1

9. 4-aminobutyrate transaminase (ABTA), EC 2.6.1.19
   4-Aminobutanoate + 2-Oxoglutarate -> L-Glutamate + Succinic semialdehyde  (cytosol)
   Genes: WP_020469259.1 or WP_020471739.1

10. N-acetylglutamate synthase (ACGS), EC 2.3.1.1
   Acetyl-CoA + L-Glutamate -> N-Acetyl-L-glutamate + CoA + H+  (cytosol)
   Genes: WP_020473549.1

11. Acetylglutamate kinase (ACGK), EC 2.7.2.8
   N-Acetyl-L-glutamate + ATP -> N-Acetyl-L-glutamyl 5-phosphate + ADP  (cytosol)
   Genes: WP_020472561.1

12. N-acetyl-g-glutamyl-phosphate reductase (AGPR), EC 1.2.1.38
   N-Acetyl-L-glutamate 5-semialdehyde + NADP+ + Phosphate <-> N-Acetyl-L-glutamyl 5-phosphate + H+ + NADPH  (cytosol)
   Genes: WP_020471843.1

13. Acetylornithine transaminase (ACOTA), EC 2.6.1.11
   N2-Acetyl-L-ornithine + 2-Oxoglutarate <-> N-Acetyl-L-glutamate 5-semialdehyde + L-Glutamate  (cytosol)
   Genes: WP_020469259.1 or WP_020472562.1

14. N-acetylornithine deacetylase (NACODA)
   N-Acetyl-L-glutamate 5-semialdehyde + H2O -> Acetate + L-Glutamate 5-semialdehyde  (cytosol)
   Genes: WP_052640210.1

15. L-glutamate 5-semialdehyde dehydratase (spontaneous) (G5SADs)
   L-Glutamate 5-semialdehyde -> 1-Pyrroline-5-carboxylate + H+ + H2O  (cytosol)
   Genes: none (spontaneous)

16. 1-pyrroline-5-carboxylate dehydrogenase (P5CD), EC 1.5.1.12
   1-Pyrroline-5-carboxylate + 2 H2O + NAD+ -> L-Glutamate + H+ + NADH  (cytosol)
   Genes: WP_020472107.1

17. Glutamate 5-kinase (GLU5K), EC 2.7.2.11
   ATP + L-Glutamate -> ADP + L-Glutamate 5-phosphate  (cytosol)
   Genes: WP_020468519.1

18. Glutamate-5-semialdehyde dehydrogenase (G5SD), EC 1.2.1.41
   L-Glutamate 5-phosphate + H+ + NADPH -> L-Glutamate 5-semialdehyde + NADP+ + Phosphate  (cytosol)
   Genes: WP_020473996.1

19. Pyrroline-5-carboxylate reductase (P5CR), EC 1.5.1.2
   1-Pyrroline-5-carboxylate + 2 H+ + NADPH -> NADP+ + L-Proline  (cytosol)
   Genes: WP_020471751.1

20. Proline dehydrogenase (PROD2), EC 1.5.99.8
   FAD + L-Proline -> 1-Pyrroline-5-carboxylate + FADH2 + H+  (cytosol)
   Genes: WP_020472107.1

21. Succinate-semialdehyde dehydrogenase (NAD) (SSALx), EC 1.2.1.24
   H2O + NAD+ + Succinic semialdehyde -> 2 H+ + NADH + Succinate  (cytosol)
   Genes: WP_020470344.1

22. Succinate-semialdehyde dehydrogenase (NADP) (SSALy), EC 1.2.1.79
   H2O + NADP+ + Succinic semialdehyde -> 2 H+ + NADPH + Succinate  (cytosol)
   Genes: WP_020470344.1 or WP_072022295.1

23. Ornithine cyclodeaminase (ORNCD), EC 4.3.1.12
   Ornithine -> Ammonium + L-Proline  (cytosol)
   Genes: WP_020473282.1

24. Ornithine transaminase (ORNTA), EC 2.6.1.13
   2-Oxoglutarate + Ornithine -> L-Glutamate + L-Glutamate 5-semialdehyde  (cytosol)
   Genes: WP_020469259.1

25. Carbamoyl-phosphate synthase (glutamine-hydrolysing) (CBPS), EC 6.3.5.5
   2 ATP + L-Glutamine + H2O + Bicarbonate -> 2 ADP + Carbamoyl phosphate + L-Glutamate + 2 H+ + Phosphate  (cytosol)
   Genes: WP_020468511.1 or (WP_020468511.1 and WP_020472079.1)

26. Glutathionylspermidine amidase (GSPMDA), EC 3.5.1.-, 3.5.1.78
   Glutathionylspermidine + H2O -> Reduced glutathione + Spermidine  (cytosol)
   Genes: WP_020469282.1

27. Glutathionylspermidine synthetase (GSPMDS), EC 6.3.1.8, 6.3.1.9
   ATP + Reduced glutathione + Spermidine -> ADP + Glutathionylspermidine + H+ + Phosphate  (cytosol)
   Genes: WP_020469282.1

Genes: WP_020469259.1, WP_020471739.1, WP_020468342.1, WP_020472561.1, WP_020473549.1, WP_052640210.1, WP_020472562.1, WP_020470930.1, WP_020471843.1, WP_020473518.1, WP_020468522.1, WP_020475349.1, WP_020468511.1, WP_020472079.1, WP_020473996.1, WP_020468519.1, WP_020469282.1, WP_029630522.1, WP_020473282.1, WP_020472107.1, WP_020471751.1, WP_020470344.1, WP_072022295.1